EMBL GEMs cyanobacterium endosymbiont of Epithemia turgida isolate EtSB Lake Yunoko: Alternate Carbon Metabolism
Organism: cyanobacterium endosymbiont of Epithemia turgida isolate EtSB Lake Yunoko
32 reactions and 25 genes.
The model file names no subsystems; reactions are grouped by the subsystem or pathway that their identifiers have in BiGG, VMH, KEGG or MetaCyc, so a group may be only a fragment of its pathway.

1. S-Propane-1,2-diol facilitated transport (12PPDt)
   (S)-Propane-1,2-diol [extracellular space] <-> (S)-Propane-1,2-diol [cytosol]

2. N-acetylmuramate 6-phosphate hydrolase (ACM6PH), EC 4.2.1.126
   N-acetylmuramate 6-phosphate + H2O -> N-Acetyl-D-glucosamine 6-phosphate + D-Lactate  (cytosol)
   Genes: WP_044107101.1

3. N-acetylglucosamine-6-phosphate deacetylase (AGDC), EC 3.5.1.25
   N-Acetyl-D-glucosamine 6-phosphate + H2O -> Acetate + D-Glucosamine 6-phosphate  (cytosol)
   Genes: WP_044106536.1

4. Glucosamine-6-phosphate deaminase (G6PDA), EC 3.5.99.6
   D-Glucosamine 6-phosphate + H2O -> D-Fructose 6-phosphate + Ammonium  (cytosol)
   Genes: WP_044107069.1

5. Mannose-6-phosphate isomerase (MAN6PI), EC 5.3.1.8
   D-Mannose 6-phosphate <-> D-Fructose 6-phosphate  (cytosol)
   Genes: WP_044106195.1 or WP_044106346.1 or WP_044106826.1

6. N-acetylmannosamine 6-phosphate epimerase (AMANAPEr), EC 5.1.3.9
   N-Acetyl-D-mannosamine 6-phosphate <-> N-Acetyl-D-glucosamine 6-phosphate  (cytosol)
   Genes: WP_044106892.1

7. N-acetyl-D-mannosamine kinase (AMANK), EC 2.7.1.60
   N-Acetyl-D-mannosamine + ATP -> N-Acetyl-D-mannosamine 6-phosphate + ADP + H+  (cytosol)

8. L-fucose isomerase (ARABDI), EC 5.3.1.3
   D Arabinose <-> D-Ribulose  (cytosol)
   Genes: WP_044107105.1

9. Cytidine hydrolase (CYTDH), EC 3.2.2.8
   Cytidine + H2O -> Cytosine + D-Ribose  (cytosol)

10. Ribokinase (RBK), EC 2.7.1.15
   ATP + D-Ribose -> ADP + H+ + Alpha-D-Ribose 5-phosphate  (cytosol)
   Genes: WP_044106849.1

11. Phosphopentomutase (PPM), EC 5.4.2, 5.4.2.2, 5.4.2.7
   Alpha-D-Ribose 1-phosphate <-> Alpha-D-Ribose 5-phosphate  (cytosol)
   Genes: WP_044105561.1 or WP_044106726.1

12. Deoxyribokinase (DRBK), EC 2.7.1.15
   ATP + Deoxyribose -> 2-Deoxy-D-ribose 5-phosphate + ADP + H+  (cytosol)

13. Deoxyribose-phosphate aldolase (DRPA), EC 4.1.2.4
   2-Deoxy-D-ribose 5-phosphate -> Acetaldehyde + Glyceraldehyde 3-phosphate  (cytosol)
   Genes: WP_044105994.1

14. Aldehyde dehydrogenase (acetaldehyde, NAD) (ALDD2x), EC 1.2.1.5
   Acetaldehyde + H2O + Nicotinamide adenine dinucleotide -> Acetate + 2 H+ + Nicotinamide adenine dinucleotide - reduced  (cytosol)
   Genes: WP_044105705.1

15. D(-)-tartrate dehydratase (DTARTD), EC 4.2.1.81
   D-tartrate -> H2O + Oxaloacetate  (cytosol)
   Genes: WP_044107058.1

16. D-galactose 1-phosphatase (GAL1PPpp), EC 3.1.3.94
   Alpha-D-Galactose 1-phosphate + H2O -> D-Galactose + Phosphate  (periplasm)
   Genes: WP_044105733.1

17. Glycerol dehydrogenase (GLYCDx), EC 1.1.1.6
   Glycerol + Nicotinamide adenine dinucleotide -> Dihydroxyacetone + H+ + Nicotinamide adenine dinucleotide - reduced  (cytosol)
   Genes: WP_044106139.1

18. Glycerol kinase (GLYK), EC 2.7.1.30
   ATP + Glycerol -> ADP + Glycerol 3-phosphate + H+  (cytosol)
   Genes: WP_044105857.1

19. Gluconokinase (GNK), EC 2.7.1.12
   ATP + D-Gluconate -> 6-Phospho-D-gluconate + ADP + H+  (cytosol)
   Genes: WP_044107338.1

20. Hydroxypyruvate reductase (NADH) (HPYRRx), EC 1.1.1.81
   H+ + Hydroxypyruvate + Nicotinamide adenine dinucleotide - reduced -> (R)-Glycerate + Nicotinamide adenine dinucleotide  (cytosol)
   Genes: WP_044106861.1

21. Maltodextrin glucosidase (maltoheptaose) (MLTG5), EC 3.2.1.20
   H2O + Maltoheptaose -> D-Glucose + Maltohexaose  (cytosol)
   Genes: WP_052470597.1

22. Maltodextrin glucosidase (maltohexaose) (MLTG4), EC 3.2.1.20
   H2O + Maltohexaose -> D-Glucose + Maltopentaose  (cytosol)
   Genes: WP_052470597.1

23. Maltodextrin glucosidase (maltopentaose) (MLTG3), EC 3.2.1.74
   H2O + Maltopentaose -> D-Glucose + Maltotetraose  (cytosol)
   Genes: WP_052470597.1

24. Maltodextrin glucosidase (maltotetraose) (MLTG2)
   H2O + Maltotetraose -> D-Glucose + Maltotriose  (cytosol)
   Genes: WP_052470597.1

25. Maltodextrin glucosidase (maltotriose) (MLTG1), EC 3.2.1.20
   H2O + Maltotriose -> D-Glucose + Maltose  (cytosol)
   Genes: WP_052470597.1

26. Methylmalonyl-CoA mutase (MMM)
   Succinyl-CoA -> (S)-Methylmalonyl-CoA  (cytosol)

27. Phosphoglucomutase (PGMT), EC 5.4.2.5
   D-Glucose 1-phosphate <-> D-Glucose 6-phosphate  (cytosol)
   Genes: WP_044105494.1 or WP_044106726.1

28. Phosphomannomutase (PMANM), EC 5.4.2.8
   D-Mannose 1-phosphate <-> D-Mannose 6-phosphate  (cytosol)
   Genes: WP_044107389.1

29. Sucrose hydrolyzing enzyme (SUCR), EC 3.2.1.48
   H2O + Sucrose -> D-Fructose + D-Glucose  (cytosol)
   Genes: WP_052470597.1

30. Hexokinase (D-fructose:ATP) (HEX7), EC 2.7.1.4
   ATP + D-Fructose -> ADP + D-Fructose 6-phosphate + H+  (cytosol)

31. Trehalose-6-phosphate hydrolase (TRE6PH), EC 3.2.1.93
   H2O + Alpha,alpha'-Trehalose 6-phosphate -> D-Glucose 6-phosphate + D-Glucose  (cytosol)
   Genes: WP_044105711.1 or WP_052470597.1

32. UDPglucose 4-epimerase (UDPG4E), EC 5.1.3.2
   UDPglucose <-> UDPgalactose  (cytosol)
   Genes: WP_044106927.1 or WP_044107249.1